# Nucleocytoplasmic transport - Solea solea (common sole)
KEGG pathway ssoe03013
Organism: Solea solea (common sole) (Eukaryotes > Animals > Fishes > other Teleostei)
Genes are placed on KEGG's reference pathway by orthology. The organism may not use every step.
Class: Genetic Information Processing > Translation

The exchange of molecules between the nucleus and cytoplasm is mediated through nuclear pore complexes (NPCs) embedded in the nuclear envelope. The NPC is composed of highly conserved, distinct structural modules: the inner pore ring, the cytoplasmic and nuclear rings as well as the cytoplasmic filaments and the nuclear basket. Nuclear transport receptors (e.g. importins and exportins) mediate translocation of cargos through the NPC. Cargo proteins harbouring a nuclear export signal (NES) bind to exportins and Ran-GTP to form an export complex in the nucleoplasm. Nuclear export of bulk mRNA is provided by the non-karyopherin transport proteins TAP-p15 in a Ran-GTP-independent manner. Several EJC factors are known to function in mRNA export.

Genes:
131447404: elongation factor 1-alpha [K03231]
131447405: elongation factor 1-alpha [K03231]
131447456: elongation factor 1-alpha-like [K03231]
131447457: elongation factor 1-alpha-like [K03231]
eef1a1l3 (131455563): (RefSeq) elongation factor 1-alpha-like [K03231]
eef1a1a (131473804): (RefSeq) elongation factor 1-alpha 1a [K03231]
senp2 (131444634): (RefSeq) sentrin-specific protease 2 isoform X1 [K03345; EC 3.4.22.68]
nmd3 (131462123): 60S ribosomal export protein NMD3 [K07562]
ran (131472067): (RefSeq) GTP-binding nuclear protein Ran [K07936]
131459577: nucleoprotein TPR [K09291]
tprb (131465354): nucleoprotein TPR [K09291]
ube2ib (131448957): (RefSeq) SUMO-conjugating enzyme UBC9-A [K10577]
131476105: SUMO-conjugating enzyme UBC9-like [K10577]
sumo1 (131443201): (RefSeq) small ubiquitin-related modifier 1 [K12160]
sumo3a (131445172): (RefSeq) small ubiquitin-related modifier 3-like [K12160]
sumo3b (131455666): (RefSeq) small ubiquitin-related modifier 3 [K12160]
sumo2a (131466491): (RefSeq) small ubiquitin like modifier 2a isoform X1 [K12160]
131476033: small ubiquitin-related modifier 2-like [K12160]
ranbp2 (131449289): (RefSeq) ranBP2-like and GRIP domain-containing protein 3 [K12172; EC 2.3.2.-]
acin1b (131456109): (RefSeq) apoptotic chromatin condensation inducer 1b isoform X1 [K12875]
acin1a (131468883): (RefSeq) apoptotic chromatin condensation inducer in the nucleus isoform X1 [K12875]
rbm8a (131471354): (RefSeq) RNA-binding protein 8A [K12876]
magoh (131465346): (RefSeq) protein mago nashi homolog [K12877]
thoc1 (131466789): (RefSeq) THO complex subunit 1 [K12878]
thoc2 (131458073): (RefSeq) THO complex subunit 2 isoform X1 [K12879]
thoc3 (131472656): (RefSeq) THO complex subunit 3 [K12880]
131467469: THO complex subunit 4-like [K12881]
alyref (131476101): (RefSeq) THO complex subunit 4 isoform X1 [K12881]
ncbp1 (131472166): nuclear cap-binding protein subunit 1 [K12882]
ncbp2 (131465158): (RefSeq) nuclear cap-binding protein subunit 2 isoform X1 [K12883]
eif4a3 (131467245): (RefSeq) eukaryotic initiation factor 4A-III [K13025; EC 5.6.2.7]
snupn (131469733): (RefSeq) snurportin-1 [K13151]
srrm1 (131444784): (RefSeq) serine\/arginine repetitive matrix protein 1 isoform X1 [K13171]
thoc5 (131464670): (RefSeq) THO complex subunit 5 homolog [K13174]
thoc6 (131475768): (RefSeq) THO complex subunit 6 homolog isoform X1 [K13175]
sec13 (131461490): protein transport protein SEC13 [K14004]
nxf1a (131472797): nuclear RNA export factor [K14284]
nxt2 (131472324): NTF2-related export protein 1/2 [K14285]
xpot (131456313): exportin-T [K14288]
131474192: exportin-5 [K14289]
xpo1a (131466634): exportin-1 [K14290]
xpo1b (131473656): exportin-1 [K14290]
phax (131456671): phosphorylated adapter RNA export protein [K14291]
kpnb1 (131475734): importin subunit beta-1 [K14293]
pym1 (131467998): partner of Y14 and mago [K14294]
nup50 (131456351): nuclear pore complex protein Nup50 [K14295]
nup153 (131447197): nuclear pore complex protein Nup153 [K14296]
nup98 (131458576): nuclear pore complex protein Nup98-Nup96 [K14297]
rae1 (131460226): mRNA export factor [K14298]
seh1l (131471867): nucleoporin SEH1 [K14299]
nup133 (131467191): nuclear pore complex protein Nup133 [K14300]
nup107 (131456200): nuclear pore complex protein Nup107 [K14301]
nup37 (131456675): nuclear pore complex protein Nup37 [K14302]
nup160 (131470575): nuclear pore complex protein Nup160 [K14303]
nup85 (131475651): nuclear pore complex protein Nup85 [K14304]
nup43 (131443350): nuclear pore complex protein Nup43 [K14305]
nup62l (131448807): nuclear pore complex protein Nup62 [K14306]
nup58 (131462240): nucleoporin p58/p45 [K14307]
nup54 (131446081): nuclear pore complex protein Nup54 [K14308]
nup93 (131470562): nuclear pore complex protein Nup93 [K14309]
nup205 (131469825): nuclear pore complex protein Nup205 [K14310]
nup188 (131446590): nuclear pore complex protein Nup188 [K14311]
nup155 (131446518): nuclear pore complex protein Nup155 [K14312]
nup35 (131450223): nuclear pore complex protein Nup53 [K14313]
nup210 (131468231): nuclear pore complex protein Nup210 [K14314]
ndc1 (131471349): nucleoporin NDC1 [K14315]
pom121 (131458048): nuclear pore complex protein Nup121 [K14316]
131446400: nuclear pore complex protein Nup214 [K14317]
nup88 (131463204): nuclear pore complex protein Nup88 [K14318]
rangap1b (131449061): Ran GTPase-activating protein 1 [K14319]
rangap1a (131475341): Ran GTPase-activating protein 1 [K14319]
aaas (131468042): aladin [K14320]
nup42 (131447376): nucleoporin-like protein 2 [K14321]
casc3 (131475736): protein CASC3 [K14323]
sap18 (131450561): histone deacetylase complex subunit SAP18 [K14324]
131448835: RNA-binding protein with serine-rich domain 1-like [K14325]
131456476: regulator of nonsense transcripts 1-like [K14326; EC 5.6.2.5, 5.6.2.3]
upf1 (131465400): (RefSeq) regulator of nonsense transcripts 1 isoform X1 [K14326; EC 5.6.2.5, 5.6.2.3]
upf2 (131456199): regulator of nonsense transcripts 2 [K14327]
upf3a (131446752): regulator of nonsense transcripts 3 [K14328]
upf3b (131472680): regulator of nonsense transcripts 3 [K14328]
kpna6 (131447325): importin subunit alpha-6/7 [K15042]
kpna5 (131471207): importin subunit alpha-6/7 [K15042]
131466351: importin subunit alpha-1/8 [K15043]
kpna7 (131467198): importin subunit alpha-1/8 [K15043]
kpna2 (131475346): importin subunit alpha-1/8 [K15043]
tnpo3 (131456645): transportin-3 [K15436]
cse1l (131460903): exportin-2 (importin alpha re-exporter) [K18423]
xpo7 (131446211): exportin-7 [K18460]
ddx19b (131460990): (RefSeq) ATP-dependent RNA helicase DDX19B [K18655; EC 5.6.2.7]
ddx19a (131468547): (RefSeq) ATP-dependent RNA helicase DDX19A [K18655; EC 5.6.2.7]
gle1 (131464252): nucleoporin GLE1 [K18723]
tnpo2b (131466939): transportin-2 [K18727]
131475078: transportin-2 [K18727]
tnpo1 (131446073): transportin-1 [K18752]
ipo4 (131464341): importin-4 [K20221]
ipo5 (131452981): importin-5 [K20222]
ipo7 (131459566): importin-7 [K20223]
ipo9 (131460977): importin-9 [K20224]
tmem33 (131473124): transmembrane protein 33 [K20724]
kpna3 (131449424): importin subunit alpha-4/3 [K23583]
kpna4 (131462122): importin subunit alpha-4/3 [K23583]
kpna1 (131455299): importin subunit alpha-5 [K23940]
ahctf1 (131459269): protein ELYS [K25129]
ipo11 (131464105): importin-11 [K25201]
xpo4 (131446308): exportin-4 [K25203]
xpo6 (131475303): exportin-6 [K25204]
